DNA replication in Cytobacillus oceanisediminis

Class: Genetic information processing. Proteins placed by automatic annotation (unreviewed entries).

Member: ribonucleoside-diphosphate reductase (EC 1.17.4.1). Genes: IQ19_04382 (A0A562JDP2), IQ19_04383 (A0A562JDW3)
  a 2'-deoxyribonucleoside 5'-diphosphate + [thioredoxin]-disulfide + H2O = a ribonucleoside 5'-diphosphate + [thioredoxin]-dithiol [RHEA:23252]
